A KEGG organism pathway
Organism: Malassezia japonica (Eukaryotes > Fungi > Basidiomycetes > Malasseziomycetes)
Genes are placed on KEGG's reference pathway by orthology. The organism may not use every step.
Only part of this genome's gene assignments is listed here.

[Reactions]
- Acetoacetate <=> Acetoacetyl-CoA. Succinyl-CoA + Acetoacetate <=> Succinate + Acetoacetyl-CoA (R00410, EC 2.8.3.5). Catalysed by 3-oxoacid CoA-transferase: MJAP1_002990 (85226641).

The pathway described above: Butanoate metabolism - Malassezia japonica
KEGG pathway mjp00650
Class: Metabolism > Carbohydrate metabolism
